TCA cycle in Psychroserpens jangbogonensis PAMC 27130
Subsystem of EMBL GEMs Psychroserpens jangbogonensis PAMC 27130, a genome-scale metabolic model of Psychroserpens jangbogonensis PAMC 27130. It holds 3 reactions and 5 genes.
The model file names no subsystems; reactions are grouped by the subsystem or pathway that their identifiers have in BiGG, VMH, KEGG or MetaCyc, so a group may be only a fragment of its pathway.

1. Pyruvate carboxylase, EC 6.4.1.1
   ATP + Bicarbonate + Pyruvate → ADP + H+ + Oxaloacetate + Phosphate  (cytosol)
   Genes: WP_033959201.1 or WP_033962109.1

2. Pyruvate dehydrogenase (dihydrolipoamide dehydrogenase) reversible, EC 1.8.1.4
   NAD+ + Dihydrolipoamide → H+ + NADH + Lipoamide  (cytosol)
   Genes: WP_033960572.1 or WP_033961989.1

3. Oxoglutarate dehydrogenase (lipoamide), EC 1.2.4.2
   2-Oxoglutarate + H+ + Lipoamide ⇌ CO2 + S Succinyldihydrolipoamide  (cytosol)
   Genes: WP_033957343.1